Organism: Actinomadura soli. Proteins placed by automatic annotation (unreviewed entries).

Sub-pathway: pyridoxine 5'-phosphate from D-erythrose 4-phosphate
Step 3 of 5: phosphoserine transaminase (EC 2.6.1.52). Genes: serC (ETD83_33875, A0A5C4J2F7)
  4-(phosphooxy)-L-threonine + 2-oxoglutarate = (R)-3-hydroxy-2-oxo-4-phosphooxybutanoate + L-glutamate [RHEA:16573]
  O-phospho-L-serine + 2-oxoglutarate = 3-phosphooxypyruvate + L-glutamate [RHEA:14329]

Pathway: pyridoxine 5'-phosphate biosynthesis (cofactor biosynthesis) in Actinomadura soli.
